Organism: Blastomonas ursincola. Proteins placed by automatic annotation (unreviewed entries).

Sub-pathway: 1-deoxy-D-xylulose 5-phosphate from D-glyceraldehyde 3-phosphate and pyruvate
Step 1 of 1: 1-deoxy-D-xylulose-5-phosphate synthase (EC 2.2.1.7). Genes: dxs (FG486_14100, A0A7V8RFF3)
  D-glyceraldehyde 3-phosphate + pyruvate + H(+) = 1-deoxy-D-xylulose 5-phosphate + CO2 [RHEA:12605]

Pathway: 1-deoxy-D-xylulose 5-phosphate biosynthesis (metabolic intermediate biosynthesis) in Blastomonas ursincola.
